Organism: Caballeronia fortuita. Proteins placed by automatic annotation (unreviewed entries).

Sub-pathway: 1-deoxy-D-xylulose 5-phosphate from D-glyceraldehyde 3-phosphate and pyruvate
Step 1 of 1: 1-deoxy-D-xylulose-5-phosphate synthase (EC 2.2.1.7). Genes: dxs (AWB77_05598, A0A158DP14)
  D-glyceraldehyde 3-phosphate + pyruvate + H(+) = 1-deoxy-D-xylulose 5-phosphate + CO2 [RHEA:12605]

Pathway: 1-deoxy-D-xylulose 5-phosphate biosynthesis (metabolic intermediate biosynthesis) in Caballeronia fortuita.
